Organism: Rattus norvegicus

Inferred computationally, by protein orthology, from the curated human pathway; names of forms and residue numbers follow that pathway's proteins.

Steps (the source gives no order):

(1) TP53 binds ZNF385A
p-S15,S20-TP53 Tetramer + Zfp385a → p-S15,S20-TP53 Tetramer:ZNF385A
Location: nucleoplasm
Where:
  p-S15,S20-TP53 Tetramer = complex of 4 p-S15,S20-TP53 (Tp53)
  p-S15,S20-TP53 (Tp53): with O-phospho-L-serine at 20, O-phospho-L-serine at 15
  p-S15,S20-TP53 Tetramer:ZNF385A = complex of p-S15,S20-TP53 Tetramer, Zfp385a
Evidence (PubMed): 17719541
Follows, from another pathway: CHEK2 phosphorylates TP53; CHEK1 phosphorylates TP53; PLK3 phosphorylates TP53

(2) p53 family members bind ASPP1 or ASPP2
p-S15,S20-TP53,TP63,TP73 + ASPP1,ASPP2 → (p-S15,S20-TP53,TP63,TP73):(PPP1R13B,TP53BP2)
Location: nucleoplasm
Where:
  p-S15,S20-TP53,TP63,TP73 = any of p-S15,S20-TP53 Tetramer, TP63 Tetramer, TP73 Tetramer
  TP63 Tetramer = complex of 4 TP63
  TP73 Tetramer = complex of 4 TP73
  ASPP1,ASPP2 = any of PPP1R13B, Tp53bp2
  (p-S15,S20-TP53,TP63,TP73):(PPP1R13B,TP53BP2) = complex of p-S15,S20-TP53,TP63,TP73, ASPP1,ASPP2
Evidence (PubMed): 18676979, 18275817, 14729977, 11684014
Follows, from another pathway: CHEK2 phosphorylates TP53; CHEK1 phosphorylates TP53; PLK3 phosphorylates TP53

(3) TP53 binds PPP1R13L
p-S15,S20-TP53,TP63,TP73 + Ppp1r13l → (p-S15,S20-TP53,TP63,TP73):PPP1R13L
Location: nucleoplasm
Where:
  (p-S15,S20-TP53,TP63,TP73):PPP1R13L = complex of p-S15,S20-TP53,TP63,TP73, Ppp1r13l
Evidence (PubMed): 22538442, 12524540, 18275817, 24714389
Follows, from another pathway: CHEK2 phosphorylates TP53; CHEK1 phosphorylates TP53; PLK3 phosphorylates TP53

(4) TP53 binds POU4F1
p-S15,S20-TP53 Tetramer + POU4F1 → p-S15,S20-TP53 Tetramer:POU4F1
Location: nucleoplasm
Where:
  p-S15,S20-TP53 Tetramer:POU4F1 = complex of p-S15,S20-TP53 Tetramer, POU4F1
Evidence (PubMed): 12203124, 15598651, 10329733
Follows, from another pathway: CHEK2 phosphorylates TP53; CHEK1 phosphorylates TP53; PLK3 phosphorylates TP53

(5) AKT phosphorylates PHF20
ATP + PHF20 → phospho-Phf20 + ADP
Location: nucleoplasm
Catalysed by: Active AKT, protein serine/threonine kinase activity (EC 2.7.11.-)
Where:
  phospho-Phf20: with O-phospho-L-serine at 291
  Active AKT = any of p-T308,S473-AKT1 (Akt1), Phospho-Akt2, Phospho-Akt3
  p-T308,S473-AKT1 (Akt1): with O-phospho-L-threonine at 308, O-phospho-L-serine at 473
  Phospho-Akt2: with O-phospho-L-threonine at 309, O-phospho-L-serine at 474
  Phospho-Akt3: with O-phospho-L-threonine at 305, O-phospho-L-serine at 472
Evidence (PubMed): 22975685

(6) BANP binds TP53
B1H235 + TP53 Tetramer → TP53:BANP
Location: nucleoplasm
Where:
  TP53 Tetramer = complex of 4 TP53
  TP53:BANP = complex of B1H235, TP53 Tetramer
Evidence (PubMed): 19303885, 12494467, 20075864
Follows, from another pathway: TP53 forms homotetramers

(7) TP53 binds POU4F2
p-S15,S20-TP53 Tetramer + POU4F2 → p-S15,S20-TP53 Tetramer:POU4F2
Location: nucleoplasm
Where:
  p-S15,S20-TP53 Tetramer:POU4F2 = complex of p-S15,S20-TP53 Tetramer, POU4F2
Evidence (PubMed): 17145718, 25356872
Follows, from another pathway: CHEK2 phosphorylates TP53; CHEK1 phosphorylates TP53; PLK3 phosphorylates TP53

(8) PHF20 binds TP53 dimethylated on K370 and K382
Me2-K370,K382-TP53 Tetramer + PHF20 → PHF20:Me2-K370,K382-TP53 Tetramer
Location: nucleoplasm
Where:
  Me2-K370,K382-TP53 Tetramer = complex of 4 Me2K-370,382-TP53 (Tp53)
  Me2K-370,382-TP53 (Tp53): with N6,N6-dimethyl-L-lysine at 370, N6,N6-dimethyl-L-lysine at 382
  PHF20:Me2-K370,K382-TP53 Tetramer = complex of Me2-K370,K382-TP53 Tetramer, PHF20
Evidence (PubMed): 22864287

Members (14): Akt1, Akt2, Akt3, B1H235, Phf20, Pou4f1, Pou4f2, Ppp1r13b, Ppp1r13l, Tp53, Tp53bp2, Tp63, Tp73, Zfp385a

Name of the pathway: Regulation of TP53 Activity through Association with Co-factors
Reactome R-RNO-6804759; GO: regulation of signal transduction by p53 class mediator (GO:1901796)

Parent pathway: Regulation of TP53 Activity

Evidence (PubMed): 17145718, 15186775, 20691894, 25356872, 17719541, 15598651, 10329733, 14729977, 18278067, 18719709, 22864287, 17719542, 12524540, 20673990, 11684014, 20679336